Methane metabolism in unclassified Lachnospiraceae (metagenomic species pangenome msp_1527)
Subsystem of Gut microbiome atlas model msp_1527, a genome-scale metabolic model of unclassified Lachnospiraceae (metagenomic species pangenome msp_1527). It holds 3 reactions.
The model file names no subsystems; reactions are grouped by the subsystem or pathway that their identifiers have in BiGG, VMH, KEGG or MetaCyc, so a group may be only a fragment of its pathway.

1. ATP:D-fructose-6-phosphate 1-phosphotransferase, EC 2.7.1.11
   ATP + D-fructose-6-phosphate → ADP + D-fructose-1,6-bisphosphate  (cytosol)

2. carbon-monoxide,water:ferredoxin oxidoreductase, EC 1.2.7.4
   H2O + CO + Oxidizedferredoxin ⇌ CO2 + 3 H+ + Reducedferredoxin  (cytosol)

3. rxn07849, EC 1.2.99.5
   H2O + Formylmethanofuran ⇌ Formate + Methanofuran  (cytosol)